Organism: Chenopodium quinoa
Source: MapMan bin assignment (PLAZA 5.0)

Genes assigned to this bin (56):
- AUR62014852
- LOC110715407 (zinc finger CCCH domain-containing protein 15-like)
- LOC110706943 (protein FRIGIDA-ESSENTIAL 1-like)
- AUR62017518
- LOC110683082 (zinc finger CCCH domain-containing protein 64-like)
- LOC110704404 (zinc finger CCCH domain-containing protein 53-like)
- AUR62040529
- AUR62023264
- LOC110740300 (zinc finger CCCH domain-containing protein 13-like)
- LOC110718134 (zinc finger CCCH domain-containing protein 56-like)
- LOC110726826 (zinc finger CCCH domain-containing protein 43-like)
- AUR62028204
- AUR62032443
- LOC110729726 (zinc finger CCCH domain-containing protein 48-like)
- LOC110701100 (zinc finger CCCH domain-containing protein ZFN-like)
- AUR62015379
- LOC110698104 (zinc finger CCCH domain-containing protein 48-like)
- AUR62040881
- LOC110727821 (zinc finger CCCH domain-containing protein 32-like)
- AUR62004973
- AUR62039627
- LOC110736256 (zinc finger CCCH domain-containing protein 53-like)
- AUR62015061
- LOC110735253 (zinc finger CCCH domain-containing protein 46-like)
- AUR62040882
- AUR62017914
- AUR62011086
- AUR62016044
- LOC110688696 (zinc finger CCCH domain-containing protein 6-like)
- LOC110734518 (zinc finger CCCH domain-containing protein 14-like)
- AUR62035435
- LOC110694208 (zinc finger CCCH domain-containing protein 15-like)
- LOC110730447 (zinc finger CCCH domain-containing protein 48-like)
- LOC110736135 (zinc finger CCCH domain-containing protein 14-like)
- AUR62025062
- AUR62033468
- AUR62023217
- LOC110698338 (zinc finger CCCH domain-containing protein 32-like)
- LOC110697862 (zinc finger CCCH domain-containing protein 32-like)
- AUR62019220
- AUR62026900
- AUR62021019
- AUR62040656
- LOC110712878 (zinc finger CCCH domain-containing protein 64-like)
- LOC110737062 (zinc finger CCCH domain-containing protein 43-like)
- AUR62043029
- LOC110712890 (uncharacterized LOC110712890)
- LOC110736431 (zinc finger CCCH domain-containing protein ZFN-like)
- AUR62044613
- LOC110706956 (zinc finger CCCH domain-containing protein 18-like)
- LOC110687884 (zinc finger CCCH domain-containing protein 43-like)
- LOC110711829 (zinc finger CCCH domain-containing protein 24-like)
- AUR62039862
- LOC110682013 (zinc finger CCCH domain-containing protein 38-like)
- AUR62024776
- LOC110739177 (zinc finger CCCH domain-containing protein 11-like)

MapMan bin: RNA biosynthesis > transcriptional regulation > transcription factor (C3H-ZF)
Identifier: 15.5.16
Parent bin: RNA biosynthesis > transcriptional regulation
